AMP biosynthesis via salvage pathway in Flavobacterium supellecticarium

Class: Purine metabolism. Proteins placed by automatic annotation (unreviewed entries).

Sub-pathway: AMP from ADP
Step 1 of 1: adenylate kinase (EC 2.7.4.3). Genes: adk (E6C50_09600, A0A4V3W8A5)
  AMP + ATP = 2 ADP [RHEA:12973]

Sub-pathway: AMP from adenine
Step 1 of 1: adenine phosphoribosyltransferase (EC 2.4.2.7). Genes: apt (E6C50_04160, A0A4S4A625)
  AMP + diphosphate = 5-phospho-alpha-D-ribose 1-diphosphate + adenine [RHEA:16609]
